Organism: Mus musculus (translated from human by orthology)

Regulation collected from pathway and interaction resources:
1. Ar (Androgen receptor) regulates transcription of [this gene product] [HTRIdb; PMID 20610535]
2. E2f4 (Transcription factor E2F4) regulates transcription of [this gene product] [HTRIdb; PMID 17531812]
3. Foxp3 (Forkhead box protein P3) regulates transcription of [this gene product] [HTRIdb; PMID 20554955]
4. Hif1a (Hypoxia-inducible factor 1-alpha) regulates transcription of [this gene product] [HTRIdb; PMID 19828020]
5. Binding partners, no direction known: Bop1 [HINT, IntAct; PMID 16043514, 35271311, 37410842]; Notch1 [Cui2007, HPRD, NetPath, SPIKE, Wang; PMID 11827460]; Pes1 [HINT, IntAct; PMID 16043514, 33961781, 35271311, 37410842, 30021884]

Target: Wdr12
Identifier: Q9JJA4
Protein name: Ribosome biogenesis protein WDR12